# Pathogenic Escherichia coli infection - Candidatus Profftia tarda
KEGG pathway ptf05130
Organism: Candidatus Profftia tarda (Prokaryotes > Bacteria > Enterobacteria > Profftia)
The steps and any description are KEGG's general ones. This genome's genes are matched to them by orthology.
Only part of this genome's gene assignments is listed here.
Class: Human Diseases > Infectious disease: bacterial

## Genes
* gapA (PROFFT_A_05950): glyceraldehyde 3-phosphate dehydrogenase (phosphorylating) [K00134; EC 1.2.1.12]
